# Sarcoplasmic/endoplasmic reticulum calcium ATPase 2  (Calcium-transporting ATPase sarcoplasmic/endoplasmic reticulum type, Ca-P60A, UniProt Q9W1G3)

Organism: Drosophila melanogaster
EC: 3.6.3.8

## Function
This magnesium-dependent enzyme catalyzes the hydrolysis of ATP coupled with the transport of calcium.

## Transport
Adenosine triphosphate [Cardiomyocyte, Cytosol] + Water [Cardiomyocyte, Cytosol] + Calcium [Cardiomyocyte, Cytosol] => Adenosine diphosphate [Cardiomyocyte, Cytosol] + Phosphate [Cardiomyocyte, Cytosol] + Calcium [Cardiomyocyte, sarcoplasmic reticulum]; enzyme in Cardiomyocyte, sarcoplasmic reticulum